Organism: Setaria italica
Source: MapMan bin assignment (PLAZA 5.0)

Genes assigned to this bin (2):
- Seita.1G147300
- Seita.4G151100

MapMan bin: Carbohydrate metabolism > starch metabolism > degradation > phosphorylation > glucan, water dikinase (GWD)
Identifier: 3.2.3.1.1
Parent bin: Carbohydrate metabolism > starch metabolism > degradation > phosphorylation
